One subsystem of EMBL GEMs Pseudomonas pelagia CL AP6, a genome-scale metabolic model of Pseudomonas pelagia CL AP6: 9 reactions and 12 genes.
The model file names no subsystems; reactions are grouped by the subsystem or pathway that their identifiers have in BiGG, VMH, KEGG or MetaCyc, so a group may be only a fragment of its pathway.

1. D-serine dehydrogenase
   Nicotinamide adenine dinucleotide phosphate + D-Serine ⇌ 2-Aminomalonate semialdehyde + H+ + Nicotinamide adenine dinucleotide phosphate - reduced  (cytosol)
   Genes: WP_022962168.1

2. L-serine dehydrogenase, EC 1.1.1.276
   Nicotinamide adenine dinucleotide phosphate + L-Serine ⇌ 2-Aminomalonate semialdehyde + H+ + Nicotinamide adenine dinucleotide phosphate - reduced  (cytosol)
   Genes: WP_022962168.1 or WP_022962730.1

3. Phosphoglycerate dehydrogenase, EC 1.1.1.95
   3-Phospho-D-glycerate + Nicotinamide adenine dinucleotide → 3-Phosphohydroxypyruvate + H+ + Nicotinamide adenine dinucleotide - reduced  (cytosol)
   Genes: WP_022961684.1

4. Phosphoserine transaminase, EC 2.6.1.52
   3-Phosphohydroxypyruvate + L-Glutamate → 2-Oxoglutarate + O-Phospho-L-serine  (cytosol)
   Genes: WP_022961933.1 or WP_022963580.1

5. Phosphoserine phosphatase (L-serine), EC 3.1.3.3
   H2O + O-Phospho-L-serine → Phosphate + L-Serine  (cytosol)
   Genes: WP_022961386.1 or WP_022961725.1 or WP_022961753.1

6. Glycine hydroxymethyltransferase, reversible, EC 2.1.2.1
   L-Serine + 5,6,7,8-Tetrahydrofolate ⇌ Glycine + H2O + 5,10-Methylenetetrahydrofolate  (cytosol)
   Genes: WP_022961438.1 or WP_022963576.1

7. Glycine C-acetyltransferase, EC 2.3.1.37
   Acetyl-CoA + Glycine ⇌ L-2-Amino-3-oxobutanoate + Coenzyme A  (cytosol)

8. L-serine deaminase, EC 4.3.1.19
   L-Serine → Ammonium + Pyruvate  (cytosol)
   Genes: WP_022962008.1

9. D-serine deaminase, EC 4.3.1.18
   D-Serine → Ammonium + Pyruvate  (cytosol)
   Genes: WP_022962224.1

Subsystem: Glycine and Serine Metabolism